One subsystem of ccrgem Chondrus 1.3, a genome-scale metabolic model of Chondrus crispus: 3 reactions and 1 gene.

1. phytyl-diphosphate:NADP+ oxidoreductase
   phytyl diphosphate + NADP+ ⇌ tetrahydrogeranylgeranyl diphosphate + H+ + NADPH  (cytosol)
   Genes: CHC_T00009478001_1

2. tetrahydrogeranylgeranyl-diphosphate:NADP+ oxidoreductase
   NADP+ + tetrahydrogeranylgeranyl diphosphate ⇌ NADPH + dihydrogeranylgeranyl diphosphate + H+  (cytosol)
   Genes: CHC_T00009478001_1

3. dihydrogeranylgeranyl-diphosphate:NADP+ oxidoreductase
   dihydrogeranylgeranyl diphosphate + NADP+ ⇌ H+ + geranylgeranyl diphosphate + NADPH  (cytosol)
   Genes: CHC_T00009478001_1

Subsystem: phytyl diphosphate biosynthesis